Pentose phosphate pathway - Candidatus Mycoplasma haematolamae
KEGG pathway mhl00030
Organism: Candidatus Mycoplasma haematolamae (Prokaryotes > Bacteria > Mycoplasmatota > Mycoplasma)
Projected from a reference pathway through KEGG orthologs, so not all of it need apply to this organism.
Only part of this genome's gene assignments is listed here.
Class: Metabolism > Carbohydrate metabolism

[Formaldehyde assimilation, ribulose monophosphate pathway (module M00345, partly present)]
(1) D-Ribulose 5-phosphate + Formaldehyde <=> D-arabino-Hex-3-ulose 6-phosphate. Reaction R05338.
(2) D-arabino-Hex-3-ulose 6-phosphate <=> D-Fructose 6-phosphate. Reaction R05339.
(3) D-Fructose 6-phosphate => D-Fructose 1,6-bisphosphate. ATP + D-Fructose 6-phosphate <=> ADP + D-Fructose 1,6-bisphosphate (R00756, EC 2.7.1.11). Catalysed by 6-phosphofructokinase 1: MHLP_03435.
(4) D-Fructose 1,6-bisphosphate <=> D-Glyceraldehyde 3-phosphate. D-Fructose 1,6-bisphosphate <=> Glycerone phosphate + D-Glyceraldehyde 3-phosphate (R01068, EC 4.1.2.13). Catalysed by fructose-bisphosphate aldolase, class II: MHLP_02350.

[Further reactions]
D-Fructose 6-phosphate <=> alpha-D-Glucose 6-phosphate. alpha-D-Glucose 6-phosphate <=> D-Fructose 6-phosphate (R13199, EC 5.3.1.9). Catalysed by glucose-6-phosphate isomerase: pgi (MHLP_00060).
alpha-D-Glucose 6-phosphate <=> beta-D-Glucose 6-phosphate (R02739, EC 5.3.1.9). Catalysed by glucose-6-phosphate isomerase: pgi.
D-Ribose 5-phosphate <=> 5-Phospho-alpha-D-ribose 1-diphosphate. ATP + D-Ribose 5-phosphate <=> AMP + 5-Phospho-alpha-D-ribose 1-diphosphate (R01049, EC 2.7.6.1). Catalysed by ribose-phosphate pyrophosphokinase: MHLP_00070.
alpha-D-Glucose 6-phosphate <=> beta-D-Fructose 6-phosphate (R02740, EC 5.3.1.9). Catalysed by glucose-6-phosphate isomerase: pgi.

[Modules complete in this genome]
PRPP biosynthesis, ribose-5P => PRPP (M00005)
